Organism: Bifidobacterium canis. Proteins placed by automatic annotation (unreviewed entries).

Sub-pathway: UDP from UMP (UMPK route)
Step 1 of 1: UMP kinase (EC 2.7.4.22). Genes: pyrH (GSD1FS_1563, A0A7K1J6A8)
  UMP + ATP = UDP + ADP [RHEA:24400]

Sub-pathway: CTP from UDP
Step 2 of 2: CTP synthase (glutamine hydrolyzing) (EC 6.3.4.2). Genes: pyrG (GSD1FS_0374, A0A7K1J3C4)
  UTP + L-glutamine + ATP + H2O = CTP + L-glutamate + ADP + phosphate + 2 H(+) [RHEA:26426]
  L-glutamine + H2O = L-glutamate + NH4(+) [RHEA:15889]
  UTP + NH4(+) + ATP = CTP + ADP + phosphate + 2 H(+) [RHEA:16597]

Pathway: CTP biosynthesis via de novo pathway (pyrimidine metabolism) in Bifidobacterium canis.
